Organism: Gossypium hirsutum
Source: MapMan bin assignment (PLAZA 5.0)

4-hydroxybenzoate (8):
Gohir.A02G140100, Gohir.A05G005100, Gohir.A05G142500, Gohir.A10G049500, Gohir.D03G050600, Gohir.D05G006000, Gohir.D05G144800, Gohir.D10G050200

Solanesyl diphosphate synthase activities (6):
Gohir.D13G155500, Gohir.D10G045000, Gohir.A10G043800, Gohir.D07G109900, Gohir.A07G106000, Gohir.A13G151300

Ubiquinone (15):
Gohir.A01G174300, Gohir.A01G174700, Gohir.A08G018200, Gohir.A09G202800, Gohir.A12G134500, Gohir.A12G137450, Gohir.A12G137600, Gohir.A12G137650, Gohir.D01G165500, Gohir.D01G165850, Gohir.D08G028800, Gohir.D09G196900, Gohir.D09G197033, Gohir.D12G138100, Gohir.D12G141600

Plastoquinone (10):
Gohir.D09G126900, Gohir.D10G149800, Gohir.A09G131000, Gohir.A11G125800, Gohir.D02G041700, Gohir.A02G034900, Gohir.D08G072000, Gohir.A10G117300, Gohir.D11G131200, Gohir.A08G063400

Accessory protein activities (6):
Gohir.D02G129900, Gohir.A03G104700, Gohir.A11G105900, Gohir.D06G077200, Gohir.D11G110800, Gohir.A06G078200

MapMan bin: Coenzyme metabolism > prenylquinone biosynthesis
Identifier: 7.8
Parent bin: Coenzyme metabolism
Child terms with annotated genes: Coenzyme metabolism > prenylquinone biosynthesis > 4-hydroxybenzoate biosynthesis (8); Coenzyme metabolism > prenylquinone biosynthesis > solanesyl diphosphate synthase activities (6); Coenzyme metabolism > prenylquinone biosynthesis > ubiquinone biosynthesis (15); Coenzyme metabolism > prenylquinone biosynthesis > plastoquinone biosynthesis (10); Coenzyme metabolism > prenylquinone biosynthesis > accessory protein activities (6)
